Vesicle trafficking > post-Golgi trafficking > vesicle tethering > HOPS/CORVET tethering complexes > component VPS16/VCL1
Coffea canephora, MapMan bin assignment (PLAZA 5.0)

Identifier: 22.3.4.9.2
Parent bin: Vesicle trafficking > post-Golgi trafficking > vesicle tethering > HOPS/CORVET tethering complexes

Genes assigned to this bin (1):
- Cc05_g09730
